Organism: Physcomitrium patens
Source: MapMan bin assignment (MapMan store resource 542)

Component TFC1/Tau95 (1):
pp3c16_3240v3.1

Component TFC2/YY1 (1):
pp3c7_7980v3.1

Promotor-binding component TFC3 (1):
pp3c4_16500v3.1

Component TFC4/Tau131 (2):
pp3c8_10360v3.1, pp3c8_10366v3.1

Component TFC7/Tau55 (1):
pp3c23_5480v3.1

MapMan bin: RNA biosynthesis > RNA polymerase III-dependent transcription > TFIIIc transcription factor complex
Identifier: 15.4.4
Parent bin: RNA biosynthesis > RNA polymerase III-dependent transcription
Child terms with annotated genes: RNA biosynthesis > RNA polymerase III-dependent transcription > TFIIIc transcription factor complex > component TFC1/Tau95 (1); RNA biosynthesis > RNA polymerase III-dependent transcription > TFIIIc transcription factor complex > component TFC2/YY1 (1); RNA biosynthesis > RNA polymerase III-dependent transcription > TFIIIc transcription factor complex > promotor-binding component TFC3 (1); RNA biosynthesis > RNA polymerase III-dependent transcription > TFIIIc transcription factor complex > component TFC4/Tau131 (2); RNA biosynthesis > RNA polymerase III-dependent transcription > TFIIIc transcription factor complex > component TFC7/Tau55 (1)
